L-phenylalanine biosynthesis in Actinoplanes regularis

Class: Amino-acid biosynthesis. Proteins placed by automatic annotation (unreviewed entries).

Sub-pathway: phenylpyruvate from prephenate
Step 1 of 1: prephenate dehydratase (EC 4.2.1.51). Genes: pheA (SAMN06264365_108264, A0A239B2V9)
  prephenate + H(+) = 3-phenylpyruvate + CO2 + H2O [RHEA:21648]
